# Cell cycle organisation > DNA replication > telomere replication > telomerase ribonucleoprotein complex > reverse transcriptase protein component TERT

Organism: Micromonas commoda
Source: MapMan bin assignment (PLAZA 5.0)

Genes assigned to this bin (1):
- MCO03G604

Identifier: 13.2.5.1.1
Parent bin: Cell cycle organisation > DNA replication > telomere replication > telomerase ribonucleoprotein complex
